ecModel_batch (Yeast-Species-GEMs, ec_Komagataella_pastoris_GEM): Reactions with no subsystem (part 11 of 18)
Organism: Komagataella pastoris (genes given as their S. cerevisiae orthologs)
3751 reactions and 794 genes.

2030. Putative aryl-alcohol dehydrogenase AAD3 (EC 1.1.1.-) (reversible) (No2)
   1.2626e-09 prot_Q02895 + pmet_r_4177_REV → NAD + 3-methylbenzyl alcohol  (cytoplasm)
   Genes: YPL088W

2031. Putative aryl-alcohol dehydrogenase AAD3 (EC 1.1.1.-) (No1)
   1.929e-06 prot_P42884 + pmet_r_4178 → H+ + NADH + p-cumic aldehyde  (cytoplasm)
   Genes: AAD14 [YNL331C]

2032. Putative aryl-alcohol dehydrogenase AAD3 (EC 1.1.1.-) (reversible) (arm)
   H+ + NADH + p-cumic aldehyde → pmet_r_4178_REV  (cytoplasm)
   Genes: AAD14 [YNL331C] or YPL088W

2033. Putative aryl-alcohol dehydrogenase AAD3 (EC 1.1.1.-) (reversible) (No1)
   1.2626e-09 prot_P42884 + pmet_r_4178_REV → NAD + 4-isopropylbenzyl alcohol  (cytoplasm)
   Genes: AAD14 [YNL331C]

2034. Putative aryl-alcohol dehydrogenase AAD3 (EC 1.1.1.-) (arm)
   NAD + 4-isopropylbenzyl alcohol → pmet_r_4178  (cytoplasm)
   Genes: AAD14 [YNL331C] or YPL088W

2035. Putative aryl-alcohol dehydrogenase AAD3 (EC 1.1.1.-) (No2)
   1.929e-06 prot_Q02895 + pmet_r_4178 → H+ + NADH + p-cumic aldehyde  (cytoplasm)
   Genes: YPL088W

2036. Putative aryl-alcohol dehydrogenase AAD3 (EC 1.1.1.-) (reversible) (No2)
   1.2626e-09 prot_Q02895 + pmet_r_4178_REV → NAD + 4-isopropylbenzyl alcohol  (cytoplasm)
   Genes: YPL088W

2037. Putative aryl-alcohol dehydrogenase AAD3 (EC 1.1.1.-) (No1)
   3.655e-10 prot_P42884 + pmet_r_4179 → H+ + NADH + 4-methylbenzaldehyde  (cytoplasm)
   Genes: AAD14 [YNL331C]

2038. Putative aryl-alcohol dehydrogenase AAD3 (EC 1.1.1.-) (reversible) (arm)
   H+ + NADH + 4-methylbenzaldehyde → pmet_r_4179_REV  (cytoplasm)
   Genes: AAD14 [YNL331C] or YPL088W

2039. Putative aryl-alcohol dehydrogenase AAD3 (EC 1.1.1.-) (reversible) (No1)
   1.2626e-09 prot_P42884 + pmet_r_4179_REV → NAD + 4-methylbenzyl alcohol  (cytoplasm)
   Genes: AAD14 [YNL331C]

2040. Putative aryl-alcohol dehydrogenase AAD3 (EC 1.1.1.-) (arm)
   NAD + 4-methylbenzyl alcohol → pmet_r_4179  (cytoplasm)
   Genes: AAD14 [YNL331C] or YPL088W

2041. Putative aryl-alcohol dehydrogenase AAD3 (EC 1.1.1.-) (No2)
   3.655e-10 prot_Q02895 + pmet_r_4179 → H+ + NADH + 4-methylbenzaldehyde  (cytoplasm)
   Genes: YPL088W

2042. Putative aryl-alcohol dehydrogenase AAD3 (EC 1.1.1.-) (reversible) (No2)
   1.2626e-09 prot_Q02895 + pmet_r_4179_REV → NAD + 4-methylbenzyl alcohol  (cytoplasm)
   Genes: YPL088W

2043. Benzyl alcohol:NAD+ oxidoreductase (No1)
   1.2183e-06 prot_P42884 + pmet_r_4180 → H+ + NADH + benzaldehyde  (cytoplasm)
   Genes: AAD14 [YNL331C]

2044. Benzyl alcohol:NAD+ oxidoreductase (reversible) (arm)
   H+ + NADH + benzaldehyde → pmet_r_4180_REV  (cytoplasm)
   Genes: AAD14 [YNL331C] or YPL088W

2045. Benzyl alcohol:NAD+ oxidoreductase (reversible) (No1)
   1.2626e-09 prot_P42884 + pmet_r_4180_REV → NAD + benzyl alcohol  (cytoplasm)
   Genes: AAD14 [YNL331C]

2046. Benzyl alcohol:NAD+ oxidoreductase (arm)
   NAD + benzyl alcohol → pmet_r_4180  (cytoplasm)
   Genes: AAD14 [YNL331C] or YPL088W

2047. Benzyl alcohol:NAD+ oxidoreductase (No2)
   1.2183e-06 prot_Q02895 + pmet_r_4180 → H+ + NADH + benzaldehyde  (cytoplasm)
   Genes: YPL088W

2048. Benzyl alcohol:NAD+ oxidoreductase (reversible) (No2)
   1.2626e-09 prot_Q02895 + pmet_r_4180_REV → NAD + benzyl alcohol  (cytoplasm)
   Genes: YPL088W

2049. draw_prot_P42934
   88.0251 prot_pool → prot_P42934  (cytoplasm)
   Genes: PMT6 [YGR199W]

2050. draw_prot_P42941
   34.2068 prot_pool → prot_P42941  (cytoplasm)
   Genes: SER2 [YGR208W]

2051. draw_prot_P42951
   70.2161 prot_pool → prot_P42951  (cytoplasm)
   Genes: LSB6 [YJL100W]

2052. draw_prot_P43123
   53.4754 prot_pool → prot_P43123  (cytoplasm)
   Genes: QRI1 [YDL103C]

2053. draw_prot_P43550
   62.134 prot_pool → prot_P43550  (cytoplasm)
   Genes: DAK2 [YFL053W]

2054. draw_prot_P43567
   41.9068 prot_pool → prot_P43567  (cytoplasm)
   Genes: AGX1 [YFL030W]

2055. draw_prot_P43577
   18.1346 prot_pool → prot_P43577  (cytoplasm)
   Genes: GNA1 [YFL017C]

2056. draw_prot_P43616
   52.8709 prot_pool → prot_P43616  (cytoplasm)
   Genes: DUG1 [YFR044C]

2057. draw_prot_P43619
   32.3646 prot_pool → prot_P43619  (cytoplasm)
   Genes: BNA6 [YFR047C]

2058. draw_prot_P43636
   58.0463 prot_pool → prot_P43636  (cytoplasm)
   Genes: ALG2 [YGL065C]

2059. draw_prot_P46151
   73.9409 prot_pool → prot_P46151  (cytoplasm)
   Genes: MET12 [YPL023C]

2060. draw_prot_P46655
   80.8419 prot_pool → prot_P46655  (cytoplasm)
   Genes: GUS1 [YGL245W]

2061. draw_prot_P46681
   59.2677 prot_pool → prot_P46681  (cytoplasm)
   Genes: DLD2 [YDL178W]

2062. draw_prot_P46969
   25.9669 prot_pool → prot_P46969  (cytoplasm)
   Genes: RPE1 [YJL121C]

2063. draw_prot_P46971
   87.9652 prot_pool → prot_P46971  (cytoplasm)
   Genes: PMT4 [YJR143C]

2064. draw_prot_P46995
   84.4604 prot_pool → prot_P46995  (cytoplasm)
   Genes: SET2 [YJL168C]

2065. draw_prot_P47016
   34.6927 prot_pool → prot_P47016  (cytoplasm)
   Genes: NIT2 [YJL126W]

2066. draw_prot_P47026
   55.4657 prot_pool → prot_P47026  (cytoplasm)
   Genes: GWT1 [YJL091C]

2067. draw_prot_P47039
   50.0817 prot_pool → prot_P47039  (cytoplasm)
   Genes: BNA3 [YJL060W]

2068. draw_prot_P47095
   27.4266 prot_pool → prot_P47095  (cytoplasm)
   Genes: MDE1 [YJR024C]

2069. 5-methylthio-5-deoxy-D-ribulose 1-phosphate dehydratase (No1)
   S-methyl-5-thio-D-ribulose 1-phosphate + 1.6835e-05 prot_P47095 → 5-(methylsulfanyl)-2,3-dioxopentyl phosphate + H2O  (cytoplasm)
   Genes: MDE1 [YJR024C]

2070. draw_prot_P47125
   50.7749 prot_pool → prot_P47125  (cytoplasm)
   Genes: BNA2 [YJR078W]

2071. draw_prot_P47143
   36.3719 prot_pool → prot_P47143  (cytoplasm)
   Genes: ADO1 [YJR105W]

2072. draw_prot_P47147
   80.1508 prot_pool → prot_P47147  (cytoplasm)
   Genes: YMR1 [YJR110W]

2073. draw_prot_P47165
   23.671 prot_pool → prot_P47165  (cytoplasm)
   Genes: XPT1 [YJR133W]

2074. xanthine phosphoribosyltransferase (No1)
   9H-xanthine + PRPP + 9.9206e-09 prot_P47165 → diphosphate + xanthosine-5-phosphate  (cytoplasm)
   Genes: XPT1 [YJR133W]

2075. 5'-nucleotidase (XMP)
   H2O + xanthosine-5-phosphate → phosphate + xanthosine  (cytoplasm)

2076. draw_prot_P47169
   161.217 prot_pool → prot_P47169  (cytoplasm)
   Genes: MET5 [YJR137C]

2077. draw_prot_P47771
   55.1872 prot_pool → prot_P47771  (cytoplasm)
   Genes: ALD2 [YMR170C]

2078. draw_prot_P48016
   136.919 prot_pool → prot_P48016  (cytoplasm)
   Genes: ATH1 [YPR026W]

2079. draw_prot_P48360
   56.2365 prot_pool → prot_P48360  (cytoplasm)
   Genes: ARH1 [YDR376W]

2080. 3-hexaprenyl-4,5-dihydroxybenzoate hydroxylase (No2)
   pmet_r_0043 + 5.4897e-06 prot_P48360 → 3-hexaprenyl-4,5-dihydroxybenzoic acid  (cytoplasm)
   Genes: ARH1 [YDR376W]

2081. 3-hexaprenyl-4,5-dihydroxybenzoate transport
   3-hexaprenyl-4,5-dihydroxybenzoic acid [cytoplasm] → 3-hexaprenyl-4,5-dihydroxybenzoic acid [mitochondrion]

2082. 3-hexaprenyl-4,5-dihydroxybenzoate transport (reversible)
   3-hexaprenyl-4,5-dihydroxybenzoic acid [mitochondrion] → 3-hexaprenyl-4,5-dihydroxybenzoic acid [cytoplasm]

2083. draw_prot_P48445
   76.362 prot_pool → prot_P48445  (cytoplasm)
   Genes: BPL1 [YDL141W]

2084. draw_prot_P48525
   61.6027 prot_pool → prot_P48525  (cytoplasm)
   Genes: MSE1 [YOL033W]

2085. draw_prot_P48526
   115.792 prot_pool → prot_P48526  (cytoplasm)
   Genes: ISM1 [YPL040C]

2086. draw_prot_P48527
   55.2869 prot_pool → prot_P48527  (cytoplasm)
   Genes: MSY1 [YPL097W]

2087. draw_prot_P48567
   45.2728 prot_pool → prot_P48567  (cytoplasm)
   Genes: PUS4 [YNL292W]

2088. draw_prot_P49017
   34.6842 prot_pool → prot_P49017  (cytoplasm)
   Genes: COQ5 [YML110C]

2089. draw_prot_P49089
   64.4697 prot_pool → prot_P49089  (cytoplasm)
   Genes: ASN1 [YPR145W]

2090. draw_prot_P49367
   75.1499 prot_pool → prot_P49367  (cytoplasm)
   Genes: LYS4 [YDR234W]

2091. draw_prot_P49435
   20.5866 prot_pool → prot_P49435  (cytoplasm)
   Genes: APT1 [YML022W]

2092. draw_prot_P49775
   23.5415 prot_pool → prot_P49775  (cytoplasm)
   Genes: HNT2 [YDR305C]

2093. draw_prot_P50076
   61.7919 prot_pool → prot_P50076  (cytoplasm)
   Genes: DIE2 [YGR227W]

2094. draw_prot_P50094
   56.3933 prot_pool → prot_P50094  (cytoplasm)
   Genes: IMD4 [YML056C]

2095. draw_prot_P50107
   37.2084 prot_pool → prot_P50107  (cytoplasm)
   Genes: GLO1 [YML004C]

2096. draw_prot_P50113
   30.6828 prot_pool → prot_P50113  (cytoplasm)
   Genes: LYS5 [YGL154C]

2097. draw_prot_P50264
   57.8051 prot_pool → prot_P50264  (cytoplasm)
   Genes: FMS1 [YMR020W]

2098. draw_prot_P50861
   18.5553 prot_pool → prot_P50861  (cytoplasm)
   Genes: RIB4 [YOL143C]

2099. draw_prot_P50942
   133.33 prot_pool → prot_P50942  (cytoplasm)
   Genes: INP52 [YNL106C]

2100. draw_prot_P52290
   53.0758 prot_pool → prot_P52290  (cytoplasm)
   Genes: DIA3 [YDL024C]

2101. thiamin phosphatase (No1)
   H2O + TMP + 6.7999e-09 prot_P52290 → phosphate + thiamine  (cytoplasm)
   Genes: DIA3 [YDL024C]

2102. thiaminase
   H2O + thiamine → 4-amino-5-hydroxymethyl-2-methylpyrimidine + 5-(2-hydroxyethyl)-4-methylthiazole + H+  (cytoplasm)

2103. draw_prot_P52489
   55.1948 prot_pool → prot_P52489  (cytoplasm)
   Genes: PYK2 [YOR347C]

2104. draw_prot_P52893
   66.4209 prot_pool → prot_P52893  (cytoplasm)
   Genes: ALT1 [YLR089C]

2105. draw_prot_P53008
   96.5057 prot_pool → prot_P53008  (cytoplasm)
   Genes: CWH41 [YGL027C]

2106. draw_prot_P53037
   130.064 prot_pool → prot_P53037  (cytoplasm)
   Genes: PSD2 [YGR170W]

2107. draw_prot_P53045
   36.4787 prot_pool → prot_P53045  (cytoplasm)
   Genes: ERG25 [YGR060W]

2108. draw_prot_P53078
   31.9684 prot_pool → prot_P53078  (cytoplasm)
   Genes: SDT1 [YGL224C]

2109. draw_prot_P53090
   56.1773 prot_pool → prot_P53090  (cytoplasm)
   Genes: ARO8 [YGL202W]

2110. draw_prot_P53095
   47.8273 prot_pool → prot_P53095  (cytoplasm)
   Genes: DSD1 [YGL196W]

2111. draw_prot_P53101
   51.828 prot_pool → prot_P53101  (cytoplasm)
   Genes: STR3 [YGL184C]

2112. draw_prot_P53128
   68.5596 prot_pool → prot_P53128  (cytoplasm)
   Genes: MET13 [YGL125W]

2113. draw_prot_P53178
   22.6608 prot_pool → prot_P53178  (cytoplasm)
   Genes: ALG13 [YGL047W]

2114. draw_prot_P53183
   38.2589 prot_pool → prot_P53183  (cytoplasm)
   Genes: YGL039W

2115. lactaldehyde dehydrogenase (No1)
   (S)-lactaldehyde + H2O + NAD + 3.655e-10 prot_P53183 → (S)-lactate + 2 H+ + NADH  (cytoplasm)
   Genes: YGL039W

2116. draw_prot_P53184
   24.993 prot_pool → prot_P53184  (cytoplasm)
   Genes: PNC1 [YGL037C]

2117. draw_prot_P53199
   38.706 prot_pool → prot_P53199  (cytoplasm)
   Genes: ERG26 [YGL001C]

2118. draw_prot_P53206
   42.8003 prot_pool → prot_P53206  (cytoplasm)
   Genes: MCY1 [YGR012W]

2119. draw_prot_P53223
   27.6488 prot_pool → prot_P53223  (cytoplasm)
   Genes: CAX4 [YGR036C]

2120. draw_prot_P53230
   44.199 prot_pool → prot_P53230  (cytoplasm)
   Genes: TAM41 [YGR046W]

2121. CTP:phosphatidate cytidyltransferase (No1)
   CTP [mitochondrion] + phosphatidate [mitochondrion] + 3.1141e-05 prot_P53230 [cytoplasm] → diphosphate [mitochondrion] + H+ [mitochondrion] + CDP-diacylglycerol [mitochondrion]
   Genes: TAM41 [YGR046W]

2122. CTP:phosphatidate cytidyltransferase (reversible) (No1)
   diphosphate [mitochondrion] + H+ [mitochondrion] + CDP-diacylglycerol [mitochondrion] + 3.1141e-05 prot_P53230 [cytoplasm] → CTP [mitochondrion] + phosphatidate [mitochondrion]
   Genes: TAM41 [YGR046W]

2123. draw_prot_P53239
   35.6499 prot_pool → prot_P53239  (cytoplasm)
   Genes: COX18 [YGR062C]

2124. draw_prot_P53264
   52.0442 prot_pool → prot_P53264  (cytoplasm)
   Genes: CLD1 [YGR110W]

2125. draw_prot_P53312
   46.9002 prot_pool → prot_P53312  (cytoplasm)
   Genes: LSC2 [YGR244C]

2126. draw_prot_P53315
   28.4474 prot_pool → prot_P53315  (cytoplasm)
   Genes: SOL4 [YGR248W]

2127. draw_prot_P53318
   53.5271 prot_pool → prot_P53318  (cytoplasm)
   Genes: COQ6 [YGR255C]

2128. draw_prot_P53319
   53.9224 prot_pool → prot_P53319  (cytoplasm)
   Genes: GND2 [YGR256W]

2129. draw_prot_P53332
   34.3061 prot_pool → prot_P53332  (cytoplasm)
   Genes: CAB4 [YGR277C]

2130. draw_prot_P53598
   35.0321 prot_pool → prot_P53598  (cytoplasm)
   Genes: LSC1 [YOR142W]

2131. draw_prot_P53615
   24.8589 prot_pool → prot_P53615  (cytoplasm)
   Genes: NCE103 [YNL036W]

2132. bicarbonate formation (No1)
   CO2 + H2O + 6.3131e-11 prot_P53615 → bicarbonate + H+  (cytoplasm)
   Genes: NCE103 [YNL036W]

2133. draw_prot_P53629
   74.022 prot_pool → prot_P53629  (cytoplasm)
   Genes: ARE2 [YNR019W]

2134. draw_prot_P53686
   39.9789 prot_pool → prot_P53686  (cytoplasm)
   Genes: HST2 [YPL015C]

2135. draw_prot_P53687
   50.5236 prot_pool → prot_P53687  (cytoplasm)
   Genes: HST3 [YOR025W]

2136. draw_prot_P53688
   41.7649 prot_pool → prot_P53688  (cytoplasm)
   Genes: HST4 [YDR191W]

2137. draw_prot_P53727
   35.3664 prot_pool → prot_P53727  (cytoplasm)
   Genes: BUD17 [YNR027W]

2138. draw_prot_P53730
   62.6717 prot_pool → prot_P53730  (cytoplasm)
   Genes: ALG12 [YNR030W]

2139. draw_prot_P53746
   82.0143 prot_pool → prot_P53746  (cytoplasm)
   Genes: FRE4 [YNR060W]

2140. draw_prot_P53753
   121.063 prot_pool → prot_P53753  (cytoplasm)
   Genes: DSE4 [YNR067C]

2141. draw_prot_P53824
   32.0328 prot_pool → prot_P53824  (cytoplasm)
   Genes: SNZ2 [YNL333W]

2142. draw_prot_P53839
   38.8309 prot_pool → prot_P53839  (cytoplasm)
   Genes: GOR1 [YNL274C]

2143. draw_prot_P53848
   93.119 prot_pool → prot_P53848  (cytoplasm)
   Genes: FOL1 [YNL256W]

2144. draw_prot_P53852
   87.5291 prot_pool → prot_P53852  (cytoplasm)
   Genes: CRS1 [YNL247W]

2145. draw_prot_P53868
   63.776 prot_pool → prot_P53868  (cytoplasm)
   Genes: ALG9 [YNL219C]

2146. draw_prot_P53871
   40.1803 prot_pool → prot_P53871  (cytoplasm)
   Genes: DUG3 [YNL191W]

2147. draw_prot_P53915
   27.6892 prot_pool → prot_P53915  (cytoplasm)
   Genes: NRK1 [YNL129W]

2148. draw_prot_P53934
   45.4963 prot_pool → prot_P53934  (cytoplasm)
   Genes: YNL092W

2149. draw_prot_P53954
   63.1425 prot_pool → prot_P53954  (cytoplasm)
   Genes: ALG11 [YNL048W]

2150. draw_prot_P53966
   61.7271 prot_pool → prot_P53966  (cytoplasm)
   Genes: KTR5 [YNL029C]

2151. draw_prot_P54781
   61.3337 prot_pool → prot_P54781  (cytoplasm)
   Genes: ERG5 [YMR015C]

2152. draw_prot_P54783
   59.4929 prot_pool → prot_P54783  (cytoplasm)
   Genes: ALO1 [YML086C]

2153. draw_prot_P54839
   55.0128 prot_pool → prot_P54839  (cytoplasm)
   Genes: ERG13 [YML126C]

2154. draw_prot_P54857
   37.4997 prot_pool → prot_P54857  (cytoplasm)
   Genes: TGL2 [YDR058C]

2155. draw_prot_P54861
   84.9712 prot_pool → prot_P54861  (cytoplasm)
   Genes: DNM1 [YLL001W]

2156. draw_prot_P54885
   49.7399 prot_pool → prot_P54885  (cytoplasm)
   Genes: PRO2 [YOR323C]

2157. draw_prot_P61829
   7.7594 prot_pool → prot_P61829  (cytoplasm)
   Genes: OLI1 [Q0130]

2158. draw_prot_P80210
   48.2787 prot_pool → prot_P80210  (cytoplasm)
   Genes: ADE12 [YNL220W]

2159. draw_prot_P80235
   77.7648 prot_pool → prot_P80235  (cytoplasm)
   Genes: YAT1 [YAR035W]

2160. draw_prot_P81449
   10.8753 prot_pool → prot_P81449  (cytoplasm)
   Genes: TIM11 [YDR322C-A]

2161. draw_prot_P81450
   6.6877 prot_pool → prot_P81450  (cytoplasm)
   Genes: ATP18 [YML081C-A]

2162. draw_prot_P81451
   7.5337 prot_pool → prot_P81451  (cytoplasm)
   Genes: ATP19 [YOL077W-A]

2163. draw_prot_Q00711
   70.2287 prot_pool → prot_Q00711  (cytoplasm)
   Genes: SDH1 [YKL148C]

2164. draw_prot_Q00764
   56.147 prot_pool → prot_Q00764  (cytoplasm)
   Genes: TPS1 [YBR126C]

2165. draw_prot_Q00873
   26.0759 prot_pool → prot_Q00873  (cytoplasm)
   Genes: CYT2 [YKL087C]

2166. draw_prot_Q00955
   250.351 prot_pool → prot_Q00955  (cytoplasm)
   Genes: ACC1 [YNR016C]

2167. draw_prot_Q01217
   94.8682 prot_pool → prot_Q01217  (cytoplasm)
   Genes: ARG56 [YER069W]

2168. draw_prot_Q01574
   79.14 prot_pool → prot_Q01574  (cytoplasm)
   Genes: ACS1 [YAL054C]

2169. draw_prot_Q01662
   43.3728 prot_pool → prot_Q01662  (cytoplasm)
   Genes: MAP1 [YLR244C]

2170. draw_prot_Q01802
   51.7948 prot_pool → prot_Q01802  (cytoplasm)
   Genes: AAT1 [YKL106W]

2171. draw_prot_Q01976
   26.0867 prot_pool → prot_Q01976  (cytoplasm)
   Genes: YSA1 [YBR111C]

2172. ADP-ribose pyrophosphatase (EC 3.6.1.13) (ADP-ribose diphosphatase) (ADP-ribose phosphohydrolase) (Adenosine diphosphoribose pyrophosphatase) (ADPR-PPase) (No1)
   H2O + ADP-ribose + 7.9365e-06 prot_Q01976 → AMP + 2 H+ + D-ribofuranose 5-phosphate  (cytoplasm)
   Genes: YSA1 [YBR111C]

2173. ADP-ribose pyrophosphatase (EC 3.6.1.13) (ADP-ribose diphosphatase) (ADP-ribose phosphohydrolase) (Adenosine diphosphoribose pyrophosphatase) (ADPR-PPase) (reversible) (No1)
   AMP + 2 H+ + D-ribofuranose 5-phosphate + 2.2187e-06 prot_Q01976 → H2O + ADP-ribose  (cytoplasm)
   Genes: YSA1 [YBR111C]

2174. ADP-ribose transport
   ADP-ribose [cytoplasm] → ADP-ribose [nucleus]

2175. ADP-ribose transport (reversible)
   ADP-ribose [nucleus] → ADP-ribose [cytoplasm]

2176. ADP-ribose 1''-phosphate phosphatase (EC 3.1.3.84) (EC 3.2.2.-) ([Protein ADP-ribosylglutamate] hydrolase) (reversible) (No1)
   phosphate + ADP-ribose + 0.0032113 prot_Q04299 → H2O + ADP-D-ribose 1''-phosphate  (cytoplasm)
   Genes: PDL32 [YMR087W]

2177. ADP-ribose 1''-phosphate phosphatase (EC 3.1.3.84) (EC 3.2.2.-) ([Protein ADP-ribosylglutamate] hydrolase) (No1)
   H2O + ADP-D-ribose 1''-phosphate + 0.0032113 prot_Q04299 → phosphate + ADP-ribose  (cytoplasm)
   Genes: PDL32 [YMR087W]

2178. draw_prot_Q02046
   36.2391 prot_pool → prot_Q02046  (cytoplasm)
   Genes: MTD1 [YKR080W]

2179. draw_prot_Q02196
   23.0602 prot_pool → prot_Q02196  (cytoplasm)
   Genes: MET14 [YKL001C]

2180. draw_prot_Q02207
   98.7019 prot_pool → prot_Q02207  (cytoplasm)
   Genes: FOX2 [YKR009C]

2181. 3-hydroxyacyl-CoA dehydrogenase (3-oxotetradecanoyl-CoA) (No1)
   (S)-3-hydroxytetradecanoyl-CoA [peroxisome] + NAD [peroxisome] + 3.655e-10 prot_Q02207 [cytoplasm] → 3-oxotetradecanoyl-CoA [peroxisome] + H+ [peroxisome] + NADH [peroxisome]
   Genes: FOX2 [YKR009C]

2182. 2-enoyl-CoA hydratase (3-hydroxydecanoyl-CoA) (No1)
   H2O [peroxisome] + trans-dec-2-enoyl-CoA [peroxisome] + 3.655e-10 prot_Q02207 [cytoplasm] → (R)-3-hydroxydecanoyl-CoA [peroxisome]
   Genes: FOX2 [YKR009C]

2183. 3-hydroxyacyl-CoA dehydrogenase (3-oxodecanoyl-CoA) (No1)
   (R)-3-hydroxydecanoyl-CoA [peroxisome] + NAD [peroxisome] + 3.655e-10 prot_Q02207 [cytoplasm] → 3-oxodecanoyl-CoA [peroxisome] + H+ [peroxisome] + NADH [peroxisome]
   Genes: FOX2 [YKR009C]

2184. 2-enoyl-CoA hydratase (3-hydroxydodecanoyl-CoA) (No1)
   H2O [peroxisome] + trans-dodec-2-enoyl-CoA [peroxisome] + 3.655e-10 prot_Q02207 [cytoplasm] → (R)-3-hydroxylauroyl-CoA [peroxisome]
   Genes: FOX2 [YKR009C]

2185. 3-hydroxyacyl-CoA dehydrogenase (3-oxododecanoyl-CoA) (No1)
   (R)-3-hydroxylauroyl-CoA [peroxisome] + NAD [peroxisome] + 3.655e-10 prot_Q02207 [cytoplasm] → 3-oxolauroyl-CoA [peroxisome] + H+ [peroxisome] + NADH [peroxisome]
   Genes: FOX2 [YKR009C]

2186. 2-enoyl-CoA hydratase (3-hydroxytetradecanoyl-CoA) (No1)
   H2O [peroxisome] + trans-tetradec-2-enoyl-CoA [peroxisome] + 3.655e-10 prot_Q02207 [cytoplasm] → (S)-3-hydroxytetradecanoyl-CoA [peroxisome]
   Genes: FOX2 [YKR009C]

2187. 2-enoyl-CoA hydratase (3-hydroxyhexadecanoyl-CoA) (No1)
   H2O [peroxisome] + hexadec-2-enoyl-CoA [peroxisome] + 3.655e-10 prot_Q02207 [cytoplasm] → (S)-3-hydroxypalmitoyl-CoA [peroxisome]
   Genes: FOX2 [YKR009C]

2188. 3-hydroxyacyl-CoA dehydrogenase (3-oxohexadecanoyl-CoA) (No1)
   (S)-3-hydroxypalmitoyl-CoA [peroxisome] + NAD [peroxisome] + 3.655e-10 prot_Q02207 [cytoplasm] → 3-oxopalmitoyl-CoA [peroxisome] + H+ [peroxisome] + NADH [peroxisome]
   Genes: FOX2 [YKR009C]

2189. 2-enoyl-CoA hydratase (3-hydroxyoctadecanoyl-CoA) (No1)
   H2O [peroxisome] + trans-octadec-2-enoyl-CoA [peroxisome] + 3.655e-10 prot_Q02207 [cytoplasm] → 3-hydroxyoctadecanoyl-CoA [peroxisome]
   Genes: FOX2 [YKR009C]

2190. 3-hydroxyacyl-CoA dehydrogenase (3-oxooctadecanoyl-CoA) (No1)
   3-hydroxyoctadecanoyl-CoA [peroxisome] + NAD [peroxisome] + 3.655e-10 prot_Q02207 [cytoplasm] → 3-oxooctadecanoyl-CoA [peroxisome] + H+ [peroxisome] + NADH [peroxisome]
   Genes: FOX2 [YKR009C]

2191. 2-enoyl-CoA hydratase (3-hydroxyhexacosanoyl-CoA) (No1)
   H2O [peroxisome] + trans-hexacos-2-enoyl-CoA [peroxisome] + 3.655e-10 prot_Q02207 [cytoplasm] → (S)-3-hydroxyhexacosanoyl-CoA [peroxisome]
   Genes: FOX2 [YKR009C]

2192. 3-hydroxyacyl-CoA dehydrogenase (3-oxohexacosanoyl-CoA) (No1)
   (S)-3-hydroxyhexacosanoyl-CoA [peroxisome] + NAD [peroxisome] + 3.655e-10 prot_Q02207 [cytoplasm] → 3-oxohexacosanoyl-CoA [peroxisome] + H+ [peroxisome] + NADH [peroxisome]
   Genes: FOX2 [YKR009C]

2193. 2-enoyl-CoA hydratase (3-hydroxybutanoyl-CoA) (No1)
   H2O [peroxisome] + but-2-enoyl-CoA [peroxisome] + 3.655e-10 prot_Q02207 [cytoplasm] → (R)-3-hydroxybutanoyl-CoA [peroxisome]
   Genes: FOX2 [YKR009C]

2194. 3-hydroxyacyl-CoA dehydrogenase (3-oxobutanoyl-CoA) (No1)
   NAD [peroxisome] + (R)-3-hydroxybutanoyl-CoA [peroxisome] + 3.655e-10 prot_Q02207 [cytoplasm] → H+ [peroxisome] + NADH [peroxisome] + acetoacetyl-CoA [peroxisome]
   Genes: FOX2 [YKR009C]

2195. 2-enoyl-CoA hydratase (3-hydroxyhexanoyl-CoA) (No1)
   H2O [peroxisome] + trans-hex-2-enoyl-CoA [peroxisome] + 3.655e-10 prot_Q02207 [cytoplasm] → (R)-3-hydroxyhexanoyl-CoA [peroxisome]
   Genes: FOX2 [YKR009C]

2196. 3-hydroxyacyl-CoA dehydrogenase (3-oxohexanoyl-CoA) (No1)
   NAD [peroxisome] + (R)-3-hydroxyhexanoyl-CoA [peroxisome] + 3.655e-10 prot_Q02207 [cytoplasm] → H+ [peroxisome] + NADH [peroxisome] + 3-oxohexanoyl-CoA [peroxisome]
   Genes: FOX2 [YKR009C]

2197. 2-enoyl-CoA hydratase (3-hydroxyoctanoyl-CoA) (No1)
   H2O [peroxisome] + trans-oct-2-enoyl-CoA [peroxisome] + 3.655e-10 prot_Q02207 [cytoplasm] → (R)-3-hydroxyoctanoyl-CoA [peroxisome]
   Genes: FOX2 [YKR009C]

2198. 3-hydroxyacyl-CoA dehydrogenase (3-oxooctanoyl-CoA) (No1)
   NAD [peroxisome] + (R)-3-hydroxyoctanoyl-CoA [peroxisome] + 3.655e-10 prot_Q02207 [cytoplasm] → H+ [peroxisome] + NADH [peroxisome] + 3-oxooctanoyl-CoA [peroxisome]
   Genes: FOX2 [YKR009C]

2199. 2-enoyl-CoA hydratase (3-hydroxyicosanoyl-CoA) (No1)
   H2O [peroxisome] + trans-icos-2-enoyl-CoA [peroxisome] + 3.655e-10 prot_Q02207 [cytoplasm] → (R)-3-hydroxyicosanoyl-CoA [peroxisome]
   Genes: FOX2 [YKR009C]

2200. 3-hydroxyacyl-CoA dehydrogenase (3-oxoicosanoyl-CoA) (No1)
   NAD [peroxisome] + (R)-3-hydroxyicosanoyl-CoA [peroxisome] + 3.655e-10 prot_Q02207 [cytoplasm] → H+ [peroxisome] + NADH [peroxisome] + 3-oxoicosanoyl-CoA [peroxisome]
   Genes: FOX2 [YKR009C]

2201. 2-enoyl-CoA hydratase (3-hydroxydocosanoyl-CoA) (No1)
   H2O [peroxisome] + trans-docos-2-enoyl-CoA [peroxisome] + 3.655e-10 prot_Q02207 [cytoplasm] → (R)-3-hydroxydocosanoyl-CoA [peroxisome]
   Genes: FOX2 [YKR009C]

2202. 3-hydroxyacyl-CoA dehydrogenase (3-oxodocosanoyl-CoA) (No1)
   NAD [peroxisome] + (R)-3-hydroxydocosanoyl-CoA [peroxisome] + 3.655e-10 prot_Q02207 [cytoplasm] → H+ [peroxisome] + NADH [peroxisome] + 3-oxodocosanoyl-CoA [peroxisome]
   Genes: FOX2 [YKR009C]

2203. 2-enoyl-CoA hydratase (3-hydroxytetracosanoyl-CoA) (No1)
   H2O [peroxisome] + trans-tetracos-2-enoyl-CoA [peroxisome] + 3.655e-10 prot_Q02207 [cytoplasm] → (R)-3-hydroxytetracosanoyl-CoA [peroxisome]
   Genes: FOX2 [YKR009C]

2204. 3-hydroxyacyl-CoA dehydrogenase (3-oxotetracosanoyl-CoA) (No1)
   NAD [peroxisome] + (R)-3-hydroxytetracosanoyl-CoA [peroxisome] + 3.655e-10 prot_Q02207 [cytoplasm] → H+ [peroxisome] + NADH [peroxisome] + 3-oxotetracosanoyl-CoA [peroxisome]
   Genes: FOX2 [YKR009C]

2205. 2-enoyl-CoA hydratase (3-hydroxy-cis-hexadec-9-enoyl-CoA) (No1)
   H2O [peroxisome] + trans-2,cis-9-hexadecadienoyl-CoA [peroxisome] + 3.655e-10 prot_Q02207 [cytoplasm] → (R)-3-hydroxy-cis-hexadec-9-enoyl-CoA [peroxisome]
   Genes: FOX2 [YKR009C]

2206. 3-hydroxyacyl-CoA dehydrogenase (3-oxo-cis-hexadec-9-enoyl-CoA) (No1)
   NAD [peroxisome] + (R)-3-hydroxy-cis-hexadec-9-enoyl-CoA [peroxisome] + 3.655e-10 prot_Q02207 [cytoplasm] → H+ [peroxisome] + NADH [peroxisome] + 3-oxo-cis-hexadec-9-enoyl-CoA [peroxisome]
   Genes: FOX2 [YKR009C]

2207. 2-enoyl-CoA hydratase (3-hydroxy-cis-tetradec-7-enoyl-CoA) (No1)
   H2O [peroxisome] + trans-2,cis-7-tetradecadienoyl-CoA [peroxisome] + 3.655e-10 prot_Q02207 [cytoplasm] → (R)-3-hydroxy-cis-tetradec-7-enoyl-CoA [peroxisome]
   Genes: FOX2 [YKR009C]

2208. 3-hydroxyacyl-CoA dehydrogenase (3-oxo-cis-tetradec-7-enoyl-CoA) (No1)
   NAD [peroxisome] + (R)-3-hydroxy-cis-tetradec-7-enoyl-CoA [peroxisome] + 3.655e-10 prot_Q02207 [cytoplasm] → H+ [peroxisome] + NADH [peroxisome] + 3-oxo-cis-tetradec-7-enoyl-CoA [peroxisome]
   Genes: FOX2 [YKR009C]

2209. 2-enoyl-CoA hydratase (3-hydroxy-cis-dodec-5-enoyl-CoA) (No1)
   H2O [peroxisome] + trans-2,cis-5-dodecadienoyl-CoA [peroxisome] + 3.655e-10 prot_Q02207 [cytoplasm] → (R)-3-hydroxy-cis-dodec-5-enoyl-CoA [peroxisome]
   Genes: FOX2 [YKR009C]

2210. 3-hydroxyacyl-CoA dehydrogenase (3-oxo-cis-dodec-5-enoyl-CoA) (No1)
   NAD [peroxisome] + (R)-3-hydroxy-cis-dodec-5-enoyl-CoA [peroxisome] + 3.655e-10 prot_Q02207 [cytoplasm] → H+ [peroxisome] + NADH [peroxisome] + 3-oxo-cis-dodec-5-enoyl-CoA [peroxisome]
   Genes: FOX2 [YKR009C]

2211. 2-enoyl-CoA hydratase (3-hydroxy-cis-octadec-9-enoyl-CoA) (No1)
   H2O [peroxisome] + trans-2,cis-9-octadecadienoyl-CoA [peroxisome] + 3.655e-10 prot_Q02207 [cytoplasm] → (R)-3-hydroxy-cis-octadec-9-enoyl-CoA [peroxisome]
   Genes: FOX2 [YKR009C]

2212. 3-hydroxyacyl-CoA dehydrogenase (3-oxo-cis-octadec-9-enoyl-CoA) (No1)
   NAD [peroxisome] + (R)-3-hydroxy-cis-octadec-9-enoyl-CoA [peroxisome] + 3.655e-10 prot_Q02207 [cytoplasm] → H+ [peroxisome] + NADH [peroxisome] + 3-oxo-cis-octadec-9-enoyl-CoA [peroxisome]
   Genes: FOX2 [YKR009C]

2213. 2-enoyl-CoA hydratase (3-hydroxy-cis-hexadec-7-enoyl-CoA) (No1)
   H2O [peroxisome] + trans-2,cis-7-hexadecadienoyl-CoA [peroxisome] + 3.655e-10 prot_Q02207 [cytoplasm] → (R)-3-hydroxy-cis-hexadec-7-enoyl-CoA [peroxisome]
   Genes: FOX2 [YKR009C]

2214. 3-hydroxyacyl-CoA dehydrogenase (3-oxo-cis-hexadec-7-enoyl-CoA) (No1)
   NAD [peroxisome] + (R)-3-hydroxy-cis-hexadec-7-enoyl-CoA [peroxisome] + 3.655e-10 prot_Q02207 [cytoplasm] → H+ [peroxisome] + NADH [peroxisome] + 3-oxo-cis-hexadec-7-enoyl-CoA [peroxisome]
   Genes: FOX2 [YKR009C]

2215. 2-enoyl-CoA hydratase (3-hydroxy-cis-tetradec-5-enoyl-CoA) (No1)
   H2O [peroxisome] + trans-2,cis-5-tetradecadienoyl-CoA [peroxisome] + 3.655e-10 prot_Q02207 [cytoplasm] → (R)-3-hydroxy-cis-tetradec-5-enoyl-CoA [peroxisome]
   Genes: FOX2 [YKR009C]

2216. 3-hydroxyacyl-CoA dehydrogenase (3-oxo-cis-tetradec-5-enoyl-CoA) (No1)
   NAD [peroxisome] + (R)-3-hydroxy-cis-tetradec-5-enoyl-CoA [peroxisome] + 3.655e-10 prot_Q02207 [cytoplasm] → H+ [peroxisome] + NADH [peroxisome] + 3-oxo-cis-tetradec-5-enoyl-CoA [peroxisome]
   Genes: FOX2 [YKR009C]

2217. draw_prot_Q02784
   16.9313 prot_pool → prot_Q02784  (cytoplasm)
   Genes: GRX5 [YPL059W]

2218. draw_prot_Q02895
   39.6823 prot_pool → prot_Q02895  (cytoplasm)
   Genes: YPL088W

2219. draw_prot_Q02896
   37.2304 prot_pool → prot_Q02896  (cytoplasm)
   Genes: YDC1 [YPL087W]

2220. draw_prot_Q02979
   138.013 prot_pool → prot_Q02979  (cytoplasm)
   Genes: GDE1 [YPL110C]

2221. draw_prot_Q03175
   40.1996 prot_pool → prot_Q03175  (cytoplasm)
   Genes: SRT1 [YMR101C]

2222. draw_prot_Q03262
   71.0682 prot_pool → prot_Q03262  (cytoplasm)
   Genes: PRM15 [YMR278W]

2223. draw_prot_Q03266
   42.6394 prot_pool → prot_Q03266  (cytoplasm)
   Genes: ABZ2 [YMR289W]

2224. 4-aminobenzoate synthase (No1)
   4-amino-4-deoxychorismate + 3.4722e-07 prot_Q03266 → 4-aminobenzoate + H+ + pyruvate  (cytoplasm)
   Genes: ABZ2 [YMR289W]

2225. 4-aminobenzoate transport
   4-aminobenzoate [cytoplasm] → 4-aminobenzoate [extracellular]

2226. 4-aminobenzoate transport (reversible)
   4-aminobenzoate [extracellular] → 4-aminobenzoate [cytoplasm]

2227. 4-aminobenzoate transport
   4-aminobenzoate [cytoplasm] → 4-aminobenzoate [mitochondrion]

2228. 4-aminobenzoate transport (reversible)
   4-aminobenzoate [mitochondrion] → 4-aminobenzoate [cytoplasm]

2229. draw_prot_Q03529
   44.8809 prot_pool → prot_Q03529  (cytoplasm)
   Genes: SCS7 [YMR272C]

2230. ceramide-1 hydroxylase (24C) (No1)
   ceramide-1 (C24) [endoplasmic reticulum] + H+ [endoplasmic reticulum] + NADPH [endoplasmic reticulum] + oxygen [endoplasmic reticulum] + 8.5734e-10 prot_Q03529 [cytoplasm] → ceramide-2' (C24) [endoplasmic reticulum] + H2O [endoplasmic reticulum] + NADP(+) [endoplasmic reticulum]
   Genes: SCS7 [YMR272C]

2231. ceramide-2' (sphinganine:n-C24:0OH) transport
   ceramide-2' (C24) [endoplasmic reticulum] → ceramide-2' (C24) [Golgi]

2232. ceramide-2' (C24) [Golgi] SLIME rxn
   ceramide-2' (C24) [Golgi] → 0.668141 ceramide backbone [Golgi] + 0.284483 C18:0 chain [cytoplasm] + 0.368644 C24:0 chain [cytoplasm]

2233. ceramide transport
   ceramide backbone [Golgi] → ceramide backbone [cytoplasm]

2234. ceramide-2' (sphinganine:n-C24:0OH) transport (reversible)
   ceramide-2' (C24) [Golgi] → ceramide-2' (C24) [endoplasmic reticulum]

2235. ceramide-1 hydroxylase (26C) (No1)
   ceramide-1 (C26) [endoplasmic reticulum] + H+ [endoplasmic reticulum] + NADPH [endoplasmic reticulum] + oxygen [endoplasmic reticulum] + 8.5734e-10 prot_Q03529 [cytoplasm] → ceramide-2' (C26) [endoplasmic reticulum] + H2O [endoplasmic reticulum] + NADP(+) [endoplasmic reticulum]
   Genes: SCS7 [YMR272C]

2236. ceramide-2' (sphinganine:n-C26:0OH) transport
   ceramide-2' (C26) [endoplasmic reticulum] → ceramide-2' (C26) [Golgi]

2237. ceramide-2' (C26) [Golgi] SLIME rxn
   ceramide-2' (C26) [Golgi] → 0.696195 ceramide backbone [Golgi] + 0.284483 C18:0 chain [cytoplasm] + 0.396698 C26:0 chain [cytoplasm]

2238. ceramide-2' (sphinganine:n-C26:0OH) transport (reversible)
   ceramide-2' (C26) [Golgi] → ceramide-2' (C26) [endoplasmic reticulum]

2239. ceramide-3 synthase (24C) (No1)
   ceramide-2 (C24) [endoplasmic reticulum] + H+ [endoplasmic reticulum] + NADPH [endoplasmic reticulum] + oxygen [endoplasmic reticulum] + 8.5734e-10 prot_Q03529 [cytoplasm] → ceramide-3 (C24) [endoplasmic reticulum] + H2O [endoplasmic reticulum] + NADP(+) [endoplasmic reticulum]
   Genes: SCS7 [YMR272C]

2240. ceramide-3 (Phytosphingosine:n-C24:0OH) transport
   ceramide-3 (C24) [endoplasmic reticulum] → ceramide-3 (C24) [Golgi]

2241. ceramide-3 (C24) [Golgi] SLIME rxn
   ceramide-3 (C24) [Golgi] → 0.684141 ceramide backbone [Golgi] + 0.284483 C18:0 chain [cytoplasm] + 0.368644 C24:0 chain [cytoplasm]

2242. ceramide-3 (Phytosphingosine:n-C24:0OH) transport (reversible)
   ceramide-3 (C24) [Golgi] → ceramide-3 (C24) [endoplasmic reticulum]

2243. ceramide-4 synthase (24C) (No1)
   ceramide-3 (C24) [endoplasmic reticulum] + H+ [endoplasmic reticulum] + NADPH [endoplasmic reticulum] + oxygen [endoplasmic reticulum] + 8.5734e-10 prot_Q03529 [cytoplasm] → ceramide-4 (C24) [endoplasmic reticulum] + H2O [endoplasmic reticulum] + NADP(+) [endoplasmic reticulum]
   Genes: SCS7 [YMR272C]

2244. ceramide transport (reversible)
   ceramide-4 (C24) [endoplasmic reticulum] → ceramide-4 (C24) [Golgi]

2245. ceramide transport
   ceramide-4 (C24) [Golgi] → ceramide-4 (C24) [endoplasmic reticulum]

2246. ceramide-4 (C24) [Golgi] SLIME rxn
   ceramide-4 (C24) [Golgi] → 0.70014 ceramide backbone [Golgi] + 0.284483 C18:0 chain [cytoplasm] + 0.368644 C24:0 chain [cytoplasm]

2247. ceramide-3 synthase (26C) (No1)
   ceramide-2 (C26) [endoplasmic reticulum] + H+ [endoplasmic reticulum] + NADPH [endoplasmic reticulum] + oxygen [endoplasmic reticulum] + 8.5734e-10 prot_Q03529 [cytoplasm] → ceramide-3 (C26) [endoplasmic reticulum] + H2O [endoplasmic reticulum] + NADP(+) [endoplasmic reticulum]
   Genes: SCS7 [YMR272C]

2248. ceramide-3 (Phytosphingosine:n-C26:0OH) transport
   ceramide-3 (C26) [endoplasmic reticulum] → ceramide-3 (C26) [Golgi]

2249. ceramide-3 (C26) [Golgi] SLIME rxn
   ceramide-3 (C26) [Golgi] → 0.712194 ceramide backbone [Golgi] + 0.284483 C18:0 chain [cytoplasm] + 0.396698 C26:0 chain [cytoplasm]

2250. ceramide-3 (Phytosphingosine:n-C26:0OH) transport (reversible)
   ceramide-3 (C26) [Golgi] → ceramide-3 (C26) [endoplasmic reticulum]

2251. ceramide-4 synthase (26C) (No1)
   ceramide-3 (C26) [endoplasmic reticulum] + H+ [endoplasmic reticulum] + NADPH [endoplasmic reticulum] + oxygen [endoplasmic reticulum] + 8.5734e-10 prot_Q03529 [cytoplasm] → ceramide-4 (C26) [endoplasmic reticulum] + H2O [endoplasmic reticulum] + NADP(+) [endoplasmic reticulum]
   Genes: SCS7 [YMR272C]

2252. ceramide transport (reversible)
   ceramide-4 (C26) [endoplasmic reticulum] → ceramide-4 (C26) [Golgi]

2253. ceramide transport
   ceramide-4 (C26) [Golgi] → ceramide-4 (C26) [endoplasmic reticulum]

2254. ceramide-4 (C26) [Golgi] SLIME rxn
   ceramide-4 (C26) [Golgi] → 0.728194 ceramide backbone [Golgi] + 0.284483 C18:0 chain [cytoplasm] + 0.396698 C26:0 chain [cytoplasm]

2255. draw_prot_Q03557
   50.9181 prot_pool → prot_Q03557  (cytoplasm)
   Genes: HER2 [YMR293C]

2256. draw_prot_Q03649
   51.437 prot_pool → prot_Q03649  (cytoplasm)
   Genes: MGL2 [YMR210W]

2257. Putative esterase YMR210W (EC 3.1.1.-) (No1)
   H2O + 1-oleoyl-sn-glycerol + 4.3862e-09 prot_Q03649 → glycerol + H+ + oleate  (cytoplasm)
   Genes: MGL2 [YMR210W]

2258. oleate [cytoplasm] SLIME rxn
   oleate → 0.281459 fatty acid backbone + 0.282467 C18:1 chain  (cytoplasm)

2259. octadecenoate (n-C18:1) transport, cytoplasm-peroxisome
   oleate [cytoplasm] → oleate [peroxisome]
   Genes: PXA2 [YKL188C] and PXA1 [YPL147W]

2260. octadecenoate (n-C18:1) transport, cytoplasm-peroxisome (reversible)
   oleate [peroxisome] → oleate [cytoplasm]
   Genes: PXA2 [YKL188C] and PXA1 [YPL147W]

2261. oleate transport, cytoplasm-ER membrane
   oleate [cytoplasm] → oleate [endoplasmic reticulum membrane]

2262. oleate transport, cytoplasm-ER membrane (reversible)
   oleate [endoplasmic reticulum membrane] → oleate [cytoplasm]

2263. octadecenoate (n-C18:1) transport, cytoplasm-lipid particle
   oleate [cytoplasm] → oleate [lipid particle]

2264. octadecenoate (n-C18:1) transport, cytoplasm-lipid particle (reversible)
   oleate [lipid particle] → oleate [cytoplasm]

2265. oleate transport
   oleate [cytoplasm] → oleate [mitochondrion]

2266. oleate transport (reversible)
   oleate [mitochondrion] → oleate [cytoplasm]

2267. octadecenoate (n-C18:1) transport (reversible)
   oleate [cytoplasm] → oleate [extracellular]

2268. octadecenoate (n-C18:1) transport
   oleate [extracellular] → oleate [cytoplasm]

2269. oleate transport, cell envelope-cytoplasm (reversible)
   oleate [cytoplasm] → oleate [cell envelope]

2270. oleate transport, cell envelope-cytoplasm
   oleate [cell envelope] → oleate [cytoplasm]

2271. draw_prot_Q03674
   75.4547 prot_pool → prot_Q03674  (cytoplasm)
   Genes: PLB2 [YMR006C]

2272. draw_prot_Q03677
   20.8791 prot_pool → prot_Q03677  (cytoplasm)
   Genes: ADI1 [YMR009W]

2273. draw_prot_Q03835
   28.261 prot_pool → prot_Q03835  (cytoplasm)
   Genes: GRX3 [YDR098C]

2274. draw_prot_Q03941
   27.3395 prot_pool → prot_Q03941  (cytoplasm)
   Genes: CAB5 [YDR196C]

2275. draw_prot_Q04089
   66.2006 prot_pool → prot_Q04089  (cytoplasm)
   Genes: DOT1 [YDR440W]

2276. draw_prot_Q04119
   78.3433 prot_pool → prot_Q04119  (cytoplasm)
   Genes: PPN1 [YDR452W]

2277. Triphosphate phosphohydrolase (No2)
   1.2291e-06 prot_Q04119 + pmet_r_4403 → diphosphate + phosphate  (cytoplasm)
   Genes: PPN1 [YDR452W]

2278. draw_prot_Q04174
   59.8819 prot_pool → prot_Q04174  (cytoplasm)
   Genes: SMP3 [YOR149C]

2279. draw_prot_Q04178
   25.1904 prot_pool → prot_Q04178  (cytoplasm)
   Genes: HPT1 [YDR399W]

2280. draw_prot_Q04212
   38.22 prot_pool → prot_Q04212  (cytoplasm)
   Genes: ARA2 [YMR041C]

2281. D-arabinose 1-dehydrogenase (NAD) (No1)
   D-arabinose + NAD + 2.23e-06 prot_Q04212 → D-arabinono-1,4-lactone + H+ + NADH  (cytoplasm)
   Genes: ARA2 [YMR041C]

2282. draw_prot_Q04299
   32.067 prot_pool → prot_Q04299  (cytoplasm)
   Genes: PDL32 [YMR087W]

2283. draw_prot_Q04409
   55.9203 prot_pool → prot_Q04409  (cytoplasm)
   Genes: EMI2 [YDR516C]

2284. ATP:D-glucose 6-phosphotransferase (No1)
   ATP + D-glucose + 1.8618e-07 prot_Q04409 → ADP + D-glucose 6-phosphate  (cytoplasm)
   Genes: EMI2 [YDR516C]

2285. D-glucose 6-phosphate transport (reversible)
   D-glucose 6-phosphate [cytoplasm] → D-glucose 6-phosphate [extracellular]

2286. D-glucose 6-phosphate transport
   D-glucose 6-phosphate [extracellular] → D-glucose 6-phosphate [cytoplasm]

2287. draw_prot_Q04430
   40.9027 prot_pool → prot_Q04430  (cytoplasm)
   Genes: CAB1 [YDR531W]

2288. draw_prot_Q04458
   59.9783 prot_pool → prot_Q04458  (cytoplasm)
   Genes: HFD1 [YMR110C]

2289. D-Glyceraldehyde:NAD+ oxidoreductase (No1)
   D-glyceraldehyde + H2O + NAD + 1.1574e-06 prot_Q04458 → 2 H+ + NADH + D-Glycerate  (cytoplasm)
   Genes: HFD1 [YMR110C]

2290. D-Glyceraldehyde:NAD+ oxidoreductase (reversible) (No1)
   2 H+ + NADH + D-Glycerate + 1.1574e-06 prot_Q04458 → D-glyceraldehyde + H2O + NAD  (cytoplasm)
   Genes: HFD1 [YMR110C]